Pathway: Lipopolysaccharide biosynthesis - Mesoterricola sediminis
KEGG pathway msea00540
Organism: Mesoterricola sediminis (Prokaryotes > Bacteria > Acidobacteriota > Mesoterricola)
Projected from a reference pathway through KEGG orthologs, so not all of it need apply to this organism.
Class: Metabolism > Glycan biosynthesis and metabolism

## KDO2-lipid A biosynthesis, Raetz pathway, LpxL-LpxM type (module M00060, partly present)
Step 1: UDP-N-acetyl-alpha-D-glucosamine => UDP-3-O-(3-hydroxytetradecanoyl)-N-acetylglucosamine. (3R)-3-Hydroxytetradecanoyl-[acyl-carrier protein] + UDP-N-acetyl-alpha-D-glucosamine <=> Acyl-carrier protein + UDP-3-O-(3-hydroxytetradecanoyl)-N-acetylglucosamine (R04567, EC 2.3.1.129). Catalysed by UDP-N-acetylglucosamine acyltransferase: lpxA (METESE_19480).
Step 2: UDP-3-O-(3-hydroxytetradecanoyl)-N-acetylglucosamine => UDP-3-O-(3-hydroxytetradecanoyl)-D-glucosamine. UDP-3-O-(3-hydroxytetradecanoyl)-N-acetylglucosamine + H2O <=> UDP-3-O-(3-hydroxytetradecanoyl)-D-glucosamine + Acetate (R04587, EC 3.5.1.108). Catalysed by UDP-3-O-[3-hydroxymyristoyl] N-acetylglucosamine deacetylase: lpxC (METESE_08350).
Step 3: UDP-3-O-(3-hydroxytetradecanoyl)-D-glucosamine => UDP-2,3-bis(3-hydroxytetradecanoyl)glucosamine. UDP-3-O-(3-hydroxytetradecanoyl)-D-glucosamine + (3R)-3-Hydroxytetradecanoyl-[acyl-carrier protein] <=> UDP-2,3-bis(3-hydroxytetradecanoyl)glucosamine + Acyl-carrier protein (R04550, EC 2.3.1.191). Catalysed by UDP-3-O-[3-hydroxymyristoyl] glucosamine N-acyltransferase: lpxD (METESE_33120).
Step 4: UDP-2,3-bis(3-hydroxytetradecanoyl)glucosamine => Lipid X. Reaction R04549. No gene is listed for this step.
Step 5: UDP-2,3-bis(3-hydroxytetradecanoyl)glucosamine + Lipid X => Lipid A disaccharide. UDP-2,3-bis(3-hydroxytetradecanoyl)glucosamine + Lipid X <=> UDP + Lipid A disaccharide (R04606, EC 2.4.1.182). Catalysed by lipid-A-disaccharide synthase: lpxB (METESE_03330).
Step 6: Lipid A disaccharide => 2,3,2'3'-Tetrakis(3-hydroxytetradecanoyl)-D-glucosaminyl-1,6-beta-D-glucosamine 1,4'-bisphosphate. ATP + Lipid A disaccharide <=> ADP + 2,3,2'3'-Tetrakis(3-hydroxytetradecanoyl)-D-glucosaminyl-1,6-beta-D-glucosamine 1,4'-bisphosphate (R04657, EC 2.7.1.130). Catalysed by tetraacyldisaccharide 4'-kinase: lpxK (METESE_14660).
Step 7: 2,3,2'3'-Tetrakis(3-hydroxytetradecanoyl)-D-glucosaminyl-1,6-beta-D-glucosamine 1,4'-bisphosphate => 3-Deoxy-D-manno-octulosonyl-lipid IV(A). 2,3,2'3'-Tetrakis(3-hydroxytetradecanoyl)-D-glucosaminyl-1,6-beta-D-glucosamine 1,4'-bisphosphate + CMP-3-deoxy-D-manno-octulosonate <=> 3-Deoxy-D-manno-octulosonyl-lipid IV(A) + CMP (R04658, EC 2.4.99.12). Catalysed by 3-deoxy-D-manno-octulosonic-acid transferase: kdtA (METESE_32470).
Step 8: 3-Deoxy-D-manno-octulosonyl-lipid IV(A) => KDO2-lipid IVA. 3-Deoxy-D-manno-octulosonyl-lipid IV(A) + CMP-3-deoxy-D-manno-octulosonate <=> KDO2-lipid IVA + CMP (R05074, EC 2.4.99.13). Catalysed by 3-deoxy-D-manno-octulosonic-acid transferase: kdtA.
Step 9: KDO2-lipid IVA => Lauroyl-KDO2-lipid IV(A). Dodecanoyl-[acyl-carrier protein] + KDO2-lipid IVA <=> Lauroyl-KDO2-lipid IV(A) + Acyl-carrier protein (R05146, EC 2.3.1.241). Catalysed by Kdo2-lipid IVA lauroyltransferase/acyltransferase: htrB (METESE_15190).
Step 10: Lauroyl-KDO2-lipid IV(A) => KDO2-lipid A. Reaction R05075. No gene is listed for this step.

## Further reactions
* 3-Deoxy-D-manno-octulosonyl-lipid IV(A) => 4-O-Phospho-alpha-Kdo-(2->6)-lipid IVA. 3-Deoxy-D-manno-octulosonyl-lipid IV(A) + ATP <=> 4-O-Phospho-alpha-Kdo-(2->6)-lipid IVA + ADP (R09767, EC 2.7.1.166). Catalysed by 3-deoxy-D-manno-octulosonic acid kinase: METESE_13510.
* Octadecanoyl-[acyl-carrier protein] + H. pylori KDO2-lipid IVA <=> Stearoyl-KDO2-lipid IVA + Acyl-carrier protein (R12193, EC 2.3.1.-). Catalysed by Kdo2-lipid IVA lauroyltransferase/acyltransferase: htrB.
* 3-Deoxy-D-manno-octulosonyl-lipid IV(A) + CMP-3-deoxy-D-manno-octulosonate <=> Di[3-deoxy-D-manno-octulosonyl]-lipid IV(A) + CMP (R06285, EC 2.4.99.13). Catalysed by 3-deoxy-D-manno-octulosonic-acid transferase: kdtA.

## Other genes on the map
* METESE_15630: hypothetical protein [K02843; EC 2.4.99.24]
* METESE_38080: glycosyl transferase [K02843; EC 2.4.99.24]
